Carbohydrate-active enzymes of one genome, by CAZy family (JGI protein ids).
Glycoside Hydrolases (GH) in 46 proteins; GlycosylTransferases (GT) in 107 proteins; Carbohydrate Esterases (CE) in 2 proteins; Auxiliary Activitys (AA) in 21 proteins; Carbohydrate-Binding Modules (CBM) in 4 proteins

GH2 (2): 21827; 17659
GH3 (3): 17142; 14472; 23328
GH5 (3): 18733; 12596; 19405
GH18 (2): 17823; 21319
GH20 (3): 21818; 18715; 22392
GH27 (2): 15624; 20512
GH27+GH27 (1): 11871
GH30 (1): 21356
GH31 (5): 23291; 12588; 12072; 15766; 21959
GH36 (1): 21397
GH38 (3): 21659; 18407; 23663
GH43 (2): 20712; 23219
GH47 (3): 17704; 22867; 16757
GH59 (1): 20935
GH89 (3): 11983; 22697; 20390
GH92 (3): 15440; 13258; 16260
GH114 (3): 15954; 22478; 12620
GH114+GH114 (1): 12150
GH114+GH114+GH114 (2): 12151; 22477
GHnc (2): 21271; 21145
GT1 (11): 17297; 13653; 16379; 15168; 21546; 20232; 13475; 18538; 19972; 16019; 23256
GT2 (3): 15069; 17603; 19944
GT4 (10): 22872; 15841; 12601; 14744; 15411; 15401; 22482; 17497; 19028; 13112
GT7 (1): 22163
GT8 (3): 21871; 21879; 15756
GT10 (4): 12670; 16468; 22747; 19291
GT13 (3): 22480; 22289; 19196
GT19 (1): 18564
GT20 (1): 12472
GT22 (4): 21368; 23445; 11961; 22774
GT23 (1): 16918
GT24 (1): 21099
GT30 (1): 22433
GT31 (2): 18383; 23226
GT32 (6): 16225; 13588; 21660; 16183; 21463; 21661
GT33 (1): 21657
GT34 (4): 21272; 22520; 16497; 16595
GT41 (4): 16206; 13551; 16295; 20921
GT41+GTnc (1): 19359
GT49 (3): 21976; 16126; 15194
GT50 (1): 17814
GT57 (2): 18470; 17336
GT58 (1): 12886
GT60 (5): 20032; 20757; 18119; 19770; 21624
GT61 (3): 20279; 19169; 19170
GT66 (1): 12109
GT74+GT2 (1): 13261
GT77 (1): 18430
GT105 (3): 15871; 16215; 14539
GT109+GT109 (1): 22871
GT117 (3): 12723; 20917; 21466
GTnc (16): 23520; 12552; 14471; 11969; 14574; 23351; 21658; 12734; 20754; 20756; 21870; 20837; 14946; 16730; 16805; 12919
CE9 (1): 18894
CE11 (1): 15394
AA2 (5): 20260; 18326; 21619; 12299; 15990
AA3 (10): 14958; 16209; 14967; 21017; 14966; 14964; 16208; 14965; 14963; 13224
AA6 (3): 18416; 14069; 14070
AA15 (2): 18112; 13748
AA15+AA15 (1): 20470
CBM20+GT20 (2): 22937; 14470
CBM38 (1): 12560
CBM48 (1): 17259

This is Hondaea fermentalgiana CCAP_4062/3 (Honfer1).